Pathway: Efferocytosis - Lysobacter enzymogenes M497-1
KEGG pathway lem04148
Organism: Lysobacter enzymogenes M497-1 (Prokaryotes > Bacteria > other Gammaproteobacteria > Lysobacter)
Derived from the reference map by orthology, which does not show that the pathway is active here.
Class: Cellular Processes > Transport and catabolism

Genes
argI (LEN_0886): arginase [K01476; EC 3.5.3.1]
petA (LEN_1527): ubiquinol-cytochrome c reductase iron-sulfur subunit [K00411; EC 7.1.1.8]
